Organism: Pisum sativum
Source: MapMan bin assignment (PLAZA 5.0)

Monoacylglycerol (8):
Psat6g165440, Psat1g037320, Psat3g205320, Psat3g022040, Psat2g083560, Psat0s2426g0040, Psat6g237640, Psat6g227880

Subgroup 2 (18):
Psat6g012920, Psat6g087760, Psat1g224280, Psat6g217800, Psat0s1551g0120, Psat1g154840, Psat3g000400, Psat3g100280, Psat2g026600, Psat2g026640, Psat3g076440, Psat5g108360, Psat5g108320, Psat2g167560, Psat0s5593g0080, Psat3g042880, Psat0s1551g0160, Psat1g086280

MapMan bin: Lipid metabolism > lipid degradation > triacylglycerol lipase activities
Identifier: 5.7.1
Parent bin: Lipid metabolism > lipid degradation
Child terms with annotated genes: Lipid metabolism > lipid degradation > triacylglycerol lipase activities > monoacylglycerol lipase (8); Lipid metabolism > lipid degradation > triacylglycerol lipase activities > diacyl-/triacylglycerol lipase activities (18)
